Organism: Pangasianodon hypophthalmus. Proteins placed by automatic annotation (unreviewed entries).

Sub-pathway: L-kynurenine from L-tryptophan
Step 1 of 2: tryptophan 2,3-dioxygenase (EC 1.13.11.11). Genes: TDO2 (PHYPO_G00028690, A0A5N5MWZ2)
  L-tryptophan + O2 = N-formyl-L-kynurenine [RHEA:24536]
Step 2 of 2: arylformamidase (EC 3.5.1.9). Genes: AFMID (PHYPO_G00022920, A0A5N5MV64)
  N-formyl-L-kynurenine + H2O = L-kynurenine + formate + H(+) [RHEA:13009]

Pathway: L-tryptophan degradation via kynurenine pathway (amino-acid degradation) in Pangasianodon hypophthalmus.
